Organism: Flavobacterium johnsoniae. Proteins placed by automatic annotation (unreviewed entries).

Sub-pathway: chorismate from D-erythrose 4-phosphate and phosphoenolpyruvate
Step 3 of 7: 3-dehydroquinate dehydratase (EC 4.2.1.10). Genes: aroQ (BKM63_02015, A0A1J7BZF4)
  3-dehydroquinate = 3-dehydroshikimate + H2O [RHEA:21096]
Step 5 of 7: shikimate kinase (EC 2.7.1.71). Genes: aroK (BKM63_01635, A0A1J7CDL4)
  shikimate + ATP = 3-phosphoshikimate + ADP + H(+) [RHEA:13121]
Step 6 of 7: 3-phosphoshikimate 1-carboxyvinyltransferase (EC 2.5.1.19). Genes: aroA (BKM63_03890, A0A1J7CUQ4)
  3-phosphoshikimate + phosphoenolpyruvate = 5-O-(1-carboxyvinyl)-3-phosphoshikimate + phosphate [RHEA:21256]
Step 7 of 7: chorismate synthase (EC 4.2.3.5). Genes: aroC (BKM63_22065, A0A1J7BLJ2)
  5-O-(1-carboxyvinyl)-3-phosphoshikimate = chorismate + phosphate [RHEA:21020]

Pathway: chorismate biosynthesis (metabolic intermediate biosynthesis) in Flavobacterium johnsoniae.
